EMBL GEMs Clostridium felsineum DSM 794: Glucan Metabolism
Organism: Clostridium felsineum DSM 794
5 reactions and 2 genes.
The model file names no subsystems; reactions are grouped by the subsystem or pathway that their identifiers have in BiGG, VMH, KEGG or MetaCyc, so a group may be only a fragment of its pathway.

reaction | equation | compartment | EC | gene rule | PMID
GLS: Glucan hydrolysis by beta-1,4- and beta-1,3 glucosidase | 3 H2O + Beta-1,3/1,4-glucan (Barley, n=4, Glc beta1->3,4 Glc) -> 4 D-Glucose | cytosol | - | WP_077893470.1 | -
GLS2: Glucan hydrolysis by beta-1,4- and beta-1,3 glucosidase | 5 H2O + Beta-1,3/1,4-glucan (Barley, n=6, Glc beta1->3,4 Glc) -> 6 D-Glucose | cytosol | - | WP_077893470.1 | -
GLS2e: Glucan hydrolysis by beta-1,4- and beta-1,3 glucosidase | 249 H2O + Beta-1,3/1,4-glucan (Barley, n=1500, Glc beta1->3,4 Glc) -> 250 Beta-1,3/1,4-glucan (Barley, n=6, Glc beta1->3,4 Glc) | extracellular space | - | WP_077895097.1 | -
GLS3e: Glucan hydrolysis by beta-1,4- and beta-1,3 glucosidase | 309 H2O + Beta-1,3/1,4-glucan (Barley, n=1500, Glc beta1->3,4 Glc) -> 180 Beta-1,3/1,4-glucan (Barley, n=4, Glc beta1->3,4 Glc) + 130 Beta-1,3/1,4-glucan (Barley, n=6, Glc beta1->3,4 Glc) | extracellular space | - | WP_077895097.1 | -
GLSe: Glucan hydrolysis by beta-1,4- and beta-1,3 glucosidase | 374 H2O + Beta-1,3/1,4-glucan (Barley, n=1500, Glc beta1->3,4 Glc) -> 375 Beta-1,3/1,4-glucan (Barley, n=4, Glc beta1->3,4 Glc) | extracellular space | - | WP_077895097.1 | -